Organism: Zea mays Ki11
Source: MaizeGDB_E2P2_Ki11 E2P2 pathway table (computationally predicted pathway/genome database)

Reaction steps:
1. ammonium + L-glutamate + ATP => H+ + L-glutamine + ADP + phosphate (EC 6.3.1.2)
   enzyme: glutamine synthetase, encoded by Zm00030ab009500, Zm00030ab046790, Zm00030ab055250, Zm00030ab178610, Zm00030ab191290, Zm00030ab255590, Zm00030ab402510, Zm00030ab436720
2. 2 ATP + L-glutamine + hydrogen carbonate + H2O => L-glutamate + carbamoyl phosphate + 2 ADP + phosphate + 2 H+ (EC 6.3.5.5)
   enzyme: carbamoyl-phosphate synthase (glutamine-hydrolyzing), encoded by Zm00030ab160220, Zm00030ab189490, Zm00030ab253930, Zm00030ab359520
3. L-ornithine + carbamoyl phosphate <=> H+ + L-citrulline + phosphate (EC 2.1.3.3)
   enzyme: ornithine carbamoyltransferase, encoded by Zm00030ab189130, Zm00030ab217880, Zm00030ab229050, Zm00030ab253710, Zm00030ab362490, Zm00030ab362510, Zm00030ab406100, Zm00030ab423400, Zm00030ab423410
   follows step 8
4. L-citrulline [in] => L-citrulline [out]
   no enzyme is linked to this step in the database
5. L-citrulline [in] => L-citrulline [out]
   no enzyme is linked to this step in the database
6. H+ + L-citrulline + phosphate => L-ornithine + carbamoyl phosphate (EC 2.1.3.3)
   no enzyme is linked to this step in the database
7. L-ornithine [in] => L-ornithine [out]
   no enzyme is linked to this step in the database
8. L-ornithine [in] => L-ornithine [out]
   no enzyme is linked to this step in the database
9. carbamoyl phosphate + ADP + H2O + H+ <=> ammonium + hydrogen carbonate + ATP (EC 2.7.2.2)
   no enzyme is linked to this step in the database
   follows step 6

Genes (21): Zm00030ab009500, Zm00030ab046790, Zm00030ab055250, Zm00030ab178610, Zm00030ab191290, Zm00030ab255590, Zm00030ab402510, Zm00030ab436720, Zm00030ab160220, Zm00030ab189490, Zm00030ab253930, Zm00030ab359520, Zm00030ab189130, Zm00030ab217880, Zm00030ab229050, Zm00030ab253710, Zm00030ab362490, Zm00030ab362510, Zm00030ab406100, Zm00030ab423400, Zm00030ab423410

This is the pathway ornithine-citrulline shuttle

Identifier: PWY-7060
Pathway class: Photosynthesis
Linked pathways: CO2 -> Calvin-Benson-Bassham cycle

Summary (from the reference record of this pathway):
In plants photorespiratory glycine oxidation in leaf mitochondria yields ammonia in large amounts. The excessive amount of cytotoxic ammonia inside mitochondria is refixed into glutamate in the chloroplasts [PMID 19555410] since the critical enzyme glutamate synthase (GOGAT) is exclusively located in the chloroplasts. However our knowledge about how ammonia is shuffled from mitochondria into chloroplasts is incomplete. The original thoughts are that ammonia itself is either actively or passively transported into chloroplasts and it is in the chloroplasts where ammonia is refixed. Two other proposals emerged since the discovery of a mitochondrial localized glutamine synthase which suggested that ammonia is refixed into glutamine within mitochondria [PMID 15273293] and transported, in the form of either glutamine [PMID 16143558] or citrulline [PMID 15273293, 8278506] into chloroplasts thereafter. In the form of citrulline, the ornithine-citrulline shuttle not only transfers ammonia from mitochondria to chloroplasts, it also simultaneously transfers one molecule of CO2 that is released from photorespiration back into chloroplasts for refixation. However, this proposed dual-functional shuttle comes with an energy cost. Comparing to the conventional proposal of direct ammonia transfer, it would consume two additional molecules of ATP. On the other hand, the glutamine-glutamate shuttle although only transfers ammonia would not cost any additional energy [PMID 16143558]. Up to date, there is not enough evidence to distinguish which one(s) of the three scenarios operate in vivo.
